RNA processing > RNA modification > mRNA methylation
Daucus carota, MapMan bin assignment (PLAZA 5.0)

Identifier: 16.5.8
Parent bin: RNA processing > RNA modification
Child terms with annotated genes: RNA processing > RNA modification > mRNA methylation > adenosine N6-methylation (6); RNA processing > RNA modification > mRNA methylation > N6-methyladenosine methylation reading (11); RNA processing > RNA modification > mRNA methylation > N6-methyladenosine demethylation (6); RNA processing > RNA modification > mRNA methylation > N6-methylated AMP degradation (1)

RNA processing > RNA modification > mRNA methylation > adenosine N6-methylation (6):
DCAR_008325, DCAR_005589, DCAR_026161, DCAR_020696, DCAR_006428, DCAR_006533

RNA processing > RNA modification > mRNA methylation > N6-methyladenosine methylation reading (11):
DCAR_001753, DCAR_001754, DCAR_006670, DCAR_009052, DCAR_020449, DCAR_023380, DCAR_023820, DCAR_023821, DCAR_026959, DCAR_029180, DCAR_029181

RNA processing > RNA modification > mRNA methylation > N6-methyladenosine demethylation (6):
DCAR_002759, DCAR_004663, DCAR_005825, DCAR_018398, DCAR_021500, DCAR_029248

RNA processing > RNA modification > mRNA methylation > N6-methylated AMP degradation (1):
- DCAR_008137
